Organism: Zoysia pacifica
Source: PlantRegMap (part 1 of 2)

Genes with the motif in their promoter (1155):
Zpz_sc00001.1.g00260.1.sm.mkhc, Zpz_sc00001.1.g00310.1.sm.mkhc, Zpz_sc00001.1.g00490.1.sm.mkhc, Zpz_sc00001.1.g01140.1.am.mk, Zpz_sc00001.1.g02020.1.am.mkhc, Zpz_sc00001.1.g02100.1.am.mk, Zpz_sc00001.1.g02210.1.am.mk, Zpz_sc00001.1.g02340.1.sm.mkhc, Zpz_sc00001.1.g02550.1.sm.mkhc, Zpz_sc00001.1.g02600.1.sm.mk, Zpz_sc00001.1.g02640.1.am.mk, Zpz_sc00002.1.g00080.1.am.mk, Zpz_sc00002.1.g00210.1.sm.mk, Zpz_sc00002.1.g00360.1.sm.mkhc, Zpz_sc00003.1.g00290.1.am.mk, Zpz_sc00003.1.g01190.1.am.mk, Zpz_sc00003.1.g01200.1.sm.mkhc, Zpz_sc00003.1.g01510.1.sm.mkhc, Zpz_sc00003.1.g01680.1.sm.mkhc, Zpz_sc00004.1.g00400.1.sm.mkhc, Zpz_sc00004.1.g00940.1.am.mk, Zpz_sc00004.1.g01700.1.sm.mk, Zpz_sc00004.1.g01710.1.am.mk, Zpz_sc00004.1.g01730.1.sm.mkhc, Zpz_sc00005.1.g00180.1.am.mk,
Zpz_sc00005.1.g00280.1.am.mk, Zpz_sc00006.1.g00070.1.sm.mk, Zpz_sc00006.1.g00110.1.am.mk, Zpz_sc00006.1.g00550.1.am.mk, Zpz_sc00006.1.g00620.1.am.mk, Zpz_sc00007.1.g00510.1.am.mkhc, Zpz_sc00007.1.g01100.1.am.mk, Zpz_sc00007.1.g01420.1.sm.mkhc, Zpz_sc00008.1.g00100.1.sm.mkhc, Zpz_sc00008.1.g00370.1.am.mk, Zpz_sc00008.1.g00390.1.sm.mk, Zpz_sc00010.1.g00430.1.am.mkhc, Zpz_sc00011.1.g00150.1.sm.mkhc, Zpz_sc00011.1.g00290.1.sm.mkhc, Zpz_sc00011.1.g00550.1.am.mk, Zpz_sc00011.1.g00650.1.am.mk, Zpz_sc00011.1.g00670.1.sm.mk, Zpz_sc00012.1.g00680.1.sm.mkhc, Zpz_sc00013.1.g00150.1.sm.mk, Zpz_sc00013.1.g00220.1.sm.mk, Zpz_sc00013.1.g00250.1.am.mk, Zpz_sc00013.1.g00570.1.am.mk, Zpz_sc00013.1.g00670.1.sm.mkhc, Zpz_sc00014.1.g00110.1.am.mk, Zpz_sc00014.1.g00330.1.sm.mkhc,
Zpz_sc00014.1.g00700.1.sm.mkhc, Zpz_sc00016.1.g00650.1.am.mkhc, Zpz_sc00020.1.g00930.1.am.mk, Zpz_sc00021.1.g00010.1.sm.mk, Zpz_sc00022.1.g00550.1.sm.mk, Zpz_sc00023.1.g00010.1.am.mk, Zpz_sc00023.1.g00100.1.am.mkhc, Zpz_sc00023.1.g00120.1.am.mk, Zpz_sc00026.1.g00720.1.am.mk, Zpz_sc00026.1.g00740.1.am.mk, Zpz_sc00029.1.g00320.1.sm.mkhc, Zpz_sc00029.1.g00970.1.sm.mk, Zpz_sc00030.1.g00300.1.am.mk, Zpz_sc00030.1.g00910.1.sm.mk, Zpz_sc00031.1.g00710.1.am.mk, Zpz_sc00031.1.g00720.1.am.mkhc, Zpz_sc00031.1.g00990.1.am.mk, Zpz_sc00031.1.g01040.1.sm.mkhc, Zpz_sc00031.1.g01160.1.sm.mkhc, Zpz_sc00031.1.g01170.1.am.mk, Zpz_sc00032.1.g00270.1.sm.mk, Zpz_sc00033.1.g00450.1.am.mk, Zpz_sc00033.1.g00640.1.am.mk, Zpz_sc00033.1.g00650.1.sm.mkhc, Zpz_sc00034.1.g00340.1.am.mk,
Zpz_sc00034.1.g00610.1.am.mk, Zpz_sc00034.1.g00700.1.am.mkhc, Zpz_sc00035.1.g00430.1.sm.mkhc, Zpz_sc00036.1.g00910.1.am.mk, Zpz_sc00036.1.g00920.1.am.mk, Zpz_sc00037.1.g00350.1.sm.mk, Zpz_sc00039.1.g00360.1.am.mk, Zpz_sc00039.1.g00840.1.sm.mk, Zpz_sc00039.1.g00850.1.am.mk, Zpz_sc00039.1.g00940.1.sm.mk, Zpz_sc00041.1.g00390.1.am.mk, Zpz_sc00042.1.g00150.1.am.mk, Zpz_sc00044.1.g00060.1.sm.mkhc, Zpz_sc00045.1.g00770.1.am.mk, Zpz_sc00046.1.g00620.1.sm.mk, Zpz_sc00046.1.g00840.1.am.mk, Zpz_sc00050.1.g00300.1.am.mkhc, Zpz_sc00050.1.g00460.1.am.mk, Zpz_sc00050.1.g00770.1.am.mk, Zpz_sc00050.1.g00790.1.am.mk, Zpz_sc00057.1.g00270.1.sm.mk, Zpz_sc00057.1.g00320.1.am.mkhc, Zpz_sc00058.1.g00150.1.am.mk, Zpz_sc00058.1.g00160.1.am.mk, Zpz_sc00058.1.g00230.1.sm.mk,
Zpz_sc00058.1.g00700.1.sm.mkhc, Zpz_sc00058.1.g00780.1.sm.mkhc, Zpz_sc00058.1.g00830.1.sm.mkhc, Zpz_sc00060.1.g00030.1.sm.mkhc, Zpz_sc00066.1.g00170.1.am.mkhc, Zpz_sc00066.1.g00190.1.am.mk, Zpz_sc00070.1.g00200.1.sm.mk, Zpz_sc00072.1.g00030.1.sm.mk, Zpz_sc00075.1.g00120.1.am.mk, Zpz_sc00077.1.g00320.1.sm.mk, Zpz_sc00078.1.g00150.1.sm.mkhc, Zpz_sc00079.1.g00240.1.am.mk, Zpz_sc00083.1.g00290.1.am.mk, Zpz_sc00083.1.g00400.1.am.mk, Zpz_sc00084.1.g00480.1.sm.mkhc, Zpz_sc00086.1.g00470.1.am.mk, Zpz_sc00089.1.g00050.1.am.mk, Zpz_sc00092.1.g00190.1.am.mk, Zpz_sc00092.1.g00200.1.sm.mk, Zpz_sc00094.1.g00100.1.am.mk, Zpz_sc00095.1.g00220.1.am.mk, Zpz_sc00099.1.g00030.1.am.mk, Zpz_sc00101.1.g00030.1.am.mk, Zpz_sc00101.1.g00040.1.sm.mk, Zpz_sc00108.1.g00340.1.am.mk,
Zpz_sc00109.1.g00640.1.sm.mkhc, Zpz_sc00109.1.g00700.1.am.mk, Zpz_sc00110.1.g00350.1.am.mk, Zpz_sc00111.1.g00040.1.sm.mk, Zpz_sc00111.1.g00490.1.am.mk, Zpz_sc00113.1.g00450.1.am.mk, Zpz_sc00115.1.g00080.1.sm.mkhc, Zpz_sc00118.1.g00190.1.sm.mk, Zpz_sc00120.1.g00280.1.sm.mk, Zpz_sc00120.1.g00550.1.am.mkhc, Zpz_sc00121.1.g00120.1.sm.mk, Zpz_sc00121.1.g00130.1.am.mkhc, Zpz_sc00121.1.g00420.1.sm.mk, Zpz_sc00121.1.g00670.1.am.mkhc, Zpz_sc00121.1.g00680.1.sm.mkhc, Zpz_sc00123.1.g00340.1.sm.mk, Zpz_sc00124.1.g00550.1.sm.mk, Zpz_sc00124.1.g00560.1.sm.mkhc, Zpz_sc00125.1.g00370.1.sm.mk, Zpz_sc00127.1.g00350.1.sm.mkhc, Zpz_sc00127.1.g00670.1.sm.mkhc, Zpz_sc00129.1.g00120.1.sm.mk, Zpz_sc00130.1.g00420.1.am.mk, Zpz_sc00132.1.g00030.1.am.mk, Zpz_sc00132.1.g00420.1.sm.mkhc,
Zpz_sc00136.1.g00070.1.am.mk, Zpz_sc00140.1.g00310.1.sm.mk, Zpz_sc00140.1.g00320.1.sm.mkhc, Zpz_sc00141.1.g00340.1.sm.mk, Zpz_sc00143.1.g00040.1.am.mk, Zpz_sc00144.1.g00090.1.am.mk, Zpz_sc00145.1.g00250.1.sm.mkhc, Zpz_sc00145.1.g00370.1.sm.mkhc, Zpz_sc00147.1.g00180.1.am.mk, Zpz_sc00149.1.g00170.1.sm.mkhc, Zpz_sc00150.1.g00250.1.am.mk, Zpz_sc00150.1.g00370.1.sm.mkhc, Zpz_sc00151.1.g00180.1.am.mk, Zpz_sc00151.1.g00230.1.sm.mk, Zpz_sc00151.1.g00370.1.am.mk, Zpz_sc00156.1.g00170.1.sm.mk, Zpz_sc00157.1.g00300.1.sm.mk, Zpz_sc00158.1.g00030.1.am.mk, Zpz_sc00160.1.g00030.1.am.mk, Zpz_sc00161.1.g00010.1.sm.mk, Zpz_sc00161.1.g00600.1.am.mk, Zpz_sc00164.1.g00020.1.am.mk, Zpz_sc00164.1.g00190.1.sm.mkhc, Zpz_sc00164.1.g00480.1.am.mk, Zpz_sc00164.1.g00510.1.am.mk,
Zpz_sc00165.1.g00550.1.sm.mk, Zpz_sc00166.1.g00060.1.am.mk, Zpz_sc00166.1.g00070.1.sm.mk, Zpz_sc00166.1.g00300.1.am.mk, Zpz_sc00168.1.g00080.1.sm.mkhc, Zpz_sc00168.1.g00140.1.am.mkhc, Zpz_sc00168.1.g00150.1.sm.mk, Zpz_sc00175.1.g00380.1.am.mk, Zpz_sc00176.1.g00050.1.sm.mkhc, Zpz_sc00180.1.g00010.1.am.mk, Zpz_sc00180.1.g00250.1.sm.mkhc, Zpz_sc00183.1.g00070.1.am.mk, Zpz_sc00183.1.g00320.1.am.mk, Zpz_sc00186.1.g00270.1.am.mk, Zpz_sc00187.1.g00560.1.sm.mk, Zpz_sc00189.1.g00230.1.sm.mk, Zpz_sc00190.1.g00160.1.am.mk, Zpz_sc00192.1.g00110.1.sm.mkhc, Zpz_sc00192.1.g00180.1.am.mk, Zpz_sc00192.1.g00480.1.sm.mkhc, Zpz_sc00192.1.g00510.1.sm.mkhc, Zpz_sc00194.1.g00290.1.am.mk, Zpz_sc00201.1.g00270.1.am.mk, Zpz_sc00202.1.g00150.1.am.mk, Zpz_sc00206.1.g00540.1.am.mk,
Zpz_sc00209.1.g00250.1.sm.mkhc, Zpz_sc00209.1.g00320.1.sm.mkhc, Zpz_sc00209.1.g00460.1.am.mk, Zpz_sc00210.1.g00260.1.am.mkhc, Zpz_sc00216.1.g00080.1.am.mk, Zpz_sc00216.1.g00110.1.am.mk, Zpz_sc00219.1.g00190.1.am.mk, Zpz_sc00220.1.g00360.1.sm.mkhc, Zpz_sc00221.1.g00220.1.am.mkhc, Zpz_sc00227.1.g00100.1.am.mk, Zpz_sc00227.1.g00430.1.sm.mkhc, Zpz_sc00228.1.g00080.1.sm.mkhc, Zpz_sc00231.1.g00190.1.sm.mkhc, Zpz_sc00232.1.g00090.1.sm.mk, Zpz_sc00232.1.g00290.1.sm.mkhc, Zpz_sc00232.1.g00380.1.sm.mk, Zpz_sc00234.1.g00250.1.sm.mk, Zpz_sc00234.1.g00440.1.sm.mk, Zpz_sc00234.1.g00590.1.am.mk, Zpz_sc00235.1.g00350.1.sm.mk, Zpz_sc00235.1.g00530.1.am.mk, Zpz_sc00236.1.g00400.1.am.mk, Zpz_sc00237.1.g00360.1.am.mk, Zpz_sc00237.1.g00460.1.am.mk, Zpz_sc00237.1.g00710.1.sm.mkhc,
Zpz_sc00239.1.g00190.1.sm.mkhc, Zpz_sc00239.1.g00310.1.sm.mk, Zpz_sc00241.1.g00260.1.sm.mk, Zpz_sc00250.1.g00100.1.am.mk, Zpz_sc00251.1.g00010.1.am.mk, Zpz_sc00251.1.g00100.1.am.mk, Zpz_sc00252.1.g00100.1.sm.mk, Zpz_sc00252.1.g00110.1.am.mk, Zpz_sc00255.1.g00220.1.am.mk, Zpz_sc00258.1.g00060.1.am.mk, Zpz_sc00259.1.g00470.1.sm.mk, Zpz_sc00261.1.g00070.1.am.mk, Zpz_sc00261.1.g00210.1.sm.mk, Zpz_sc00263.1.g00020.1.am.mk, Zpz_sc00263.1.g00270.1.sm.mk, Zpz_sc00263.1.g00360.1.sm.mkhc, Zpz_sc00264.1.g00220.1.am.mkhc, Zpz_sc00271.1.g00140.1.sm.mk, Zpz_sc00271.1.g00160.1.sm.mkhc, Zpz_sc00272.1.g00040.1.am.mk, Zpz_sc00274.1.g00430.1.sm.mkhc, Zpz_sc00275.1.g00160.1.sm.mkhc, Zpz_sc00276.1.g00190.1.am.mk, Zpz_sc00279.1.g00070.1.am.mk, Zpz_sc00279.1.g00550.1.am.mk,
Zpz_sc00279.1.g00560.1.sm.mk, Zpz_sc00280.1.g00010.1.am.mk, Zpz_sc00281.1.g00110.1.sm.mkhc, Zpz_sc00281.1.g00470.1.am.mk, Zpz_sc00281.1.g00480.1.sm.mkhc, Zpz_sc00281.1.g00510.1.am.mk, Zpz_sc00283.1.g00060.1.sm.mkhc, Zpz_sc00283.1.g00070.1.sm.mk, Zpz_sc00284.1.g00170.1.am.mk, Zpz_sc00288.1.g00100.1.am.mk, Zpz_sc00289.1.g00210.1.am.mk, Zpz_sc00289.1.g00220.1.am.mk, Zpz_sc00289.1.g00250.1.am.mk, Zpz_sc00292.1.g00060.1.sm.mkhc, Zpz_sc00293.1.g00050.1.sm.mk, Zpz_sc00294.1.g00310.1.am.mkhc, Zpz_sc00294.1.g00320.1.sm.mk, Zpz_sc00300.1.g00030.1.sm.mkhc, Zpz_sc00301.1.g00160.1.am.mk, Zpz_sc00302.1.g00410.1.sm.mk, Zpz_sc00302.1.g00440.1.sm.mk, Zpz_sc00302.1.g00450.1.am.mk, Zpz_sc00303.1.g00100.1.am.mk, Zpz_sc00304.1.g00330.1.am.mk, Zpz_sc00307.1.g00010.1.am.mk,
Zpz_sc00307.1.g00020.1.am.mk, Zpz_sc00309.1.g00420.1.es.mkhc, Zpz_sc00310.1.g00140.1.sm.mkhc, Zpz_sc00311.1.g00020.1.am.mk, Zpz_sc00311.1.g00250.1.am.mk, Zpz_sc00312.1.g00200.1.am.mk, Zpz_sc00314.1.g00400.1.es.mkhc, Zpz_sc00318.1.g00080.1.sm.mkhc, Zpz_sc00321.1.g00010.1.sm.mkhc, Zpz_sc00322.1.g00190.1.sm.mk, Zpz_sc00323.1.g00040.1.am.mk, Zpz_sc00327.1.g00040.1.sm.mk, Zpz_sc00328.1.g00170.1.am.mk, Zpz_sc00332.1.g00170.1.sm.mkhc, Zpz_sc00332.1.g00180.1.am.mk, Zpz_sc00332.1.g00200.1.sm.mk, Zpz_sc00337.1.g00220.1.sm.mkhc, Zpz_sc00342.1.g00150.1.am.mk, Zpz_sc00344.1.g00290.1.sm.mkhc, Zpz_sc00344.1.g00320.1.am.mk, Zpz_sc00344.1.g00430.1.am.mk, Zpz_sc00347.1.g00030.1.am.mk, Zpz_sc00351.1.g00360.1.sm.mk, Zpz_sc00351.1.g00400.1.am.mk, Zpz_sc00352.1.g00020.1.am.mk,
Zpz_sc00353.1.g00130.1.am.mk, Zpz_sc00356.1.g00020.1.sm.mkhc, Zpz_sc00357.1.g00330.1.am.mk, Zpz_sc00357.1.g00340.1.am.mk, Zpz_sc00358.1.g00100.1.sm.mkhc, Zpz_sc00358.1.g00380.1.sm.mk, Zpz_sc00360.1.g00010.1.am.mk, Zpz_sc00361.1.g00050.1.am.mk, Zpz_sc00361.1.g00060.1.sm.mk, Zpz_sc00362.1.g00180.1.am.mk, Zpz_sc00363.1.g00320.1.am.mk, Zpz_sc00363.1.g00360.1.sm.mkhc, Zpz_sc00366.1.g00060.1.sm.mkhc, Zpz_sc00366.1.g00190.1.am.mk, Zpz_sc00366.1.g00280.1.am.mk, Zpz_sc00368.1.g00110.1.am.mk, Zpz_sc00368.1.g00350.1.am.mkhc, Zpz_sc00369.1.g00050.1.sm.mkhc, Zpz_sc00370.1.g00150.1.am.mk, Zpz_sc00373.1.g00090.1.am.mk, Zpz_sc00374.1.g00210.1.am.mk, Zpz_sc00377.1.g00180.1.sm.mkhc, Zpz_sc00377.1.g00250.1.sm.mkhc, Zpz_sc00378.1.g00200.1.am.mkhc, Zpz_sc00382.1.g00420.1.sm.mkhc,
Zpz_sc00385.1.g00320.1.am.mk, Zpz_sc00389.1.g00250.1.am.mk, Zpz_sc00399.1.g00140.1.sm.mkhc, Zpz_sc00400.1.g00080.1.sm.mkhc, Zpz_sc00403.1.g00370.1.am.mk, Zpz_sc00406.1.g00310.1.sm.mk, Zpz_sc00406.1.g00320.1.sm.mkhc, Zpz_sc00411.1.g00300.1.sm.mkhc, Zpz_sc00411.1.g00330.1.am.mk, Zpz_sc00414.1.g00110.1.am.mk, Zpz_sc00417.1.g00130.1.am.mk, Zpz_sc00418.1.g00150.1.sm.mkhc, Zpz_sc00418.1.g00160.1.sm.mkhc, Zpz_sc00418.1.g00200.1.am.mkhc, Zpz_sc00419.1.g00120.1.am.mk, Zpz_sc00420.1.g00010.1.sm.mkhc, Zpz_sc00423.1.g00300.1.sm.mk, Zpz_sc00423.1.g00310.1.sm.mk, Zpz_sc00425.1.g00050.1.am.mk, Zpz_sc00430.1.g00030.1.sm.mk, Zpz_sc00434.1.g00270.1.am.mk, Zpz_sc00438.1.g00040.1.am.mkhc, Zpz_sc00438.1.g00170.1.sm.mkhc, Zpz_sc00440.1.g00020.1.sm.mkhc, Zpz_sc00440.1.g00060.1.am.mk,
Zpz_sc00440.1.g00240.1.am.mk, Zpz_sc00440.1.g00250.1.am.mk, Zpz_sc00441.1.g00150.1.am.mk, Zpz_sc00443.1.g00270.1.am.mk, Zpz_sc00444.1.g00180.1.am.mk, Zpz_sc00445.1.g00410.1.sm.mk, Zpz_sc00448.1.g00270.1.sm.mkhc, Zpz_sc00448.1.g00330.1.sm.mkhc, Zpz_sc00451.1.g00140.1.am.mk, Zpz_sc00457.1.g00070.1.am.mk, Zpz_sc00459.1.g00360.1.sm.mkhc, Zpz_sc00459.1.g00370.1.am.mkhc, Zpz_sc00460.1.g00040.1.am.mk, Zpz_sc00460.1.g00240.1.am.mk, Zpz_sc00461.1.g00130.1.sm.mkhc, Zpz_sc00462.1.g00170.1.am.mk, Zpz_sc00463.1.g00070.1.am.mk, Zpz_sc00465.1.g00200.1.sm.mk, Zpz_sc00469.1.g00090.1.am.mk, Zpz_sc00471.1.g00200.1.sm.mk, Zpz_sc00471.1.g00370.1.sm.mkhc, Zpz_sc00472.1.g00170.1.am.mk, Zpz_sc00472.1.g00340.1.sm.mk, Zpz_sc00475.1.g00140.1.am.mk, Zpz_sc00475.1.g00150.1.sm.mkhc,
Zpz_sc00476.1.g00330.1.sm.mkhc, Zpz_sc00484.1.g00230.1.am.mk, Zpz_sc00486.1.g00060.1.sm.mk, Zpz_sc00487.1.g00070.1.am.mk, Zpz_sc00491.1.g00050.1.sm.mkhc, Zpz_sc00493.1.g00110.1.sm.mk, Zpz_sc00498.1.g00100.1.sm.mkhc, Zpz_sc00511.1.g00180.1.sm.mk, Zpz_sc00511.1.g00340.1.sm.mkhc, Zpz_sc00513.1.g00160.1.sm.mkhc, Zpz_sc00514.1.g00210.1.sm.mkhc, Zpz_sc00514.1.g00290.1.am.mk, Zpz_sc00515.1.g00090.1.am.mk, Zpz_sc00517.1.g00160.1.sm.mkhc, Zpz_sc00517.1.g00260.1.sm.mkhc, Zpz_sc00517.1.g00340.1.am.mk, Zpz_sc00518.1.g00320.1.sm.mkhc, Zpz_sc00520.1.g00060.1.am.mk, Zpz_sc00520.1.g00070.1.am.mk, Zpz_sc00522.1.g00210.1.sm.mkhc, Zpz_sc00523.1.g00020.1.am.mk, Zpz_sc00526.1.g00260.1.am.mk, Zpz_sc00530.1.g00090.1.sm.mkhc, Zpz_sc00532.1.g00200.1.sm.mkhc, Zpz_sc00535.1.g00310.1.am.mk,
Zpz_sc00536.1.g00270.1.am.mk, Zpz_sc00537.1.g00070.1.am.mk, Zpz_sc00537.1.g00080.1.am.mk, Zpz_sc00539.1.g00110.1.am.mk, Zpz_sc00543.1.g00200.1.am.mk, Zpz_sc00546.1.g00400.1.sm.mk, Zpz_sc00548.1.g00060.1.sm.mkhc, Zpz_sc00548.1.g00200.1.am.mk, Zpz_sc00548.1.g00210.1.am.mk, Zpz_sc00549.1.g00150.1.sm.mk, Zpz_sc00550.1.g00050.1.sm.mkhc, Zpz_sc00556.1.g00010.1.am.mk, Zpz_sc00562.1.g00290.1.am.mk, Zpz_sc00564.1.g00110.1.sm.mk, Zpz_sc00565.1.g00250.1.sm.mkhc, Zpz_sc00566.1.g00040.1.am.mk, Zpz_sc00569.1.g00230.1.sm.mkhc, Zpz_sc00575.1.g00050.1.am.mk, Zpz_sc00578.1.g00140.1.sm.mk, Zpz_sc00583.1.g00030.1.sm.mk, Zpz_sc00584.1.g00370.1.sm.mk, Zpz_sc00584.1.g00380.1.sm.mk, Zpz_sc00585.1.g00130.1.sm.mkhc, Zpz_sc00585.1.g00250.1.sm.mkhc, Zpz_sc00593.1.g00020.1.sm.mk,
Zpz_sc00603.1.g00120.1.am.mk, Zpz_sc00607.1.g00300.1.sm.mkhc, Zpz_sc00608.1.g00140.1.am.mk, Zpz_sc00608.1.g00150.1.sm.mk, Zpz_sc00608.1.g00190.1.am.mk, Zpz_sc00609.1.g00120.1.sm.mkhc, Zpz_sc00609.1.g00270.1.sm.mk, Zpz_sc00611.1.g00130.1.sm.mk, Zpz_sc00617.1.g00030.1.am.mk, Zpz_sc00617.1.g00050.1.am.mk, Zpz_sc00629.1.g00080.1.sm.mk, Zpz_sc00629.1.g00230.1.am.mk, Zpz_sc00630.1.g00040.1.am.mk, Zpz_sc00630.1.g00060.1.am.mk, Zpz_sc00630.1.g00070.1.am.mk, Zpz_sc00631.1.g00050.1.am.mk, Zpz_sc00633.1.g00080.1.sm.mk, Zpz_sc00634.1.g00020.1.am.mk, Zpz_sc00644.1.g00340.1.am.mkhc, Zpz_sc00645.1.g00250.1.sm.mkhc, Zpz_sc00650.1.g00060.1.sm.mkhc, Zpz_sc00651.1.g00120.1.sm.mk, Zpz_sc00653.1.g00030.1.sm.mkhc, Zpz_sc00654.1.g00180.1.sm.mk, Zpz_sc00654.1.g00190.1.am.mk,
Zpz_sc00658.1.g00080.1.am.mk, Zpz_sc00659.1.g00280.1.sm.mkhc, Zpz_sc00659.1.g00290.1.am.mk, Zpz_sc00660.1.g00270.1.sm.mk, Zpz_sc00668.1.g00030.1.sm.mkhc, Zpz_sc00680.1.g00050.1.am.mk, Zpz_sc00680.1.g00060.1.sm.mk, Zpz_sc00683.1.g00020.1.sm.mkhc, Zpz_sc00684.1.g00090.1.sm.mkhc, Zpz_sc00684.1.g00130.1.am.mk, Zpz_sc00684.1.g00140.1.am.mk, Zpz_sc00685.1.g00110.1.am.mk, Zpz_sc00688.1.g00050.1.sm.mk, Zpz_sc00694.1.g00070.1.sm.mkhc, Zpz_sc00694.1.g00100.1.am.mk, Zpz_sc00695.1.g00180.1.am.mk, Zpz_sc00705.1.g00030.1.am.mk, Zpz_sc00708.1.g00080.1.sm.mkhc, Zpz_sc00709.1.g00210.1.am.mk, Zpz_sc00712.1.g00220.1.sm.mkhc, Zpz_sc00712.1.g00250.1.am.mk, Zpz_sc00714.1.g00010.1.am.mkhc, Zpz_sc00714.1.g00250.1.sm.mkhc, Zpz_sc00716.1.g00160.1.sm.mkhc, Zpz_sc00717.1.g00020.1.sm.mkhc,
Zpz_sc00719.1.g00070.1.am.mk, Zpz_sc00726.1.g00070.1.sm.mkhc, Zpz_sc00731.1.g00030.1.am.mk, Zpz_sc00732.1.g00060.1.am.mk, Zpz_sc00732.1.g00070.1.am.mk, Zpz_sc00733.1.g00180.1.sm.mkhc, Zpz_sc00737.1.g00010.1.sm.mkhc, Zpz_sc00738.1.g00180.1.am.mk, Zpz_sc00740.1.g00200.1.sm.mk, Zpz_sc00745.1.g00010.1.sm.mk, Zpz_sc00745.1.g00020.1.sm.mk, Zpz_sc00745.1.g00210.1.am.mk, Zpz_sc00755.1.g00120.1.am.mk, Zpz_sc00758.1.g00100.1.am.mk, Zpz_sc00763.1.g00100.1.sm.mkhc, Zpz_sc00763.1.g00110.1.am.mkhc, Zpz_sc00764.1.g00190.1.am.mk, Zpz_sc00764.1.g00210.1.sm.mkhc, Zpz_sc00764.1.g00220.1.sm.mkhc, Zpz_sc00771.1.g00160.1.sm.mk, Zpz_sc00775.1.g00080.1.am.mk, Zpz_sc00778.1.g00070.1.sm.mkhc, Zpz_sc00786.1.g00040.1.sm.mk, Zpz_sc00786.1.g00100.1.sm.mk, Zpz_sc00787.1.g00080.1.sm.mkhc,
Zpz_sc00790.1.g00070.1.am.mk, Zpz_sc00793.1.g00230.1.am.mk, Zpz_sc00793.1.g00250.1.am.mk, Zpz_sc00795.1.g00040.1.am.mk, Zpz_sc00798.1.g00040.1.am.mk, Zpz_sc00802.1.g00190.1.am.mk, Zpz_sc00815.1.g00060.1.am.mk, Zpz_sc00818.1.g00110.1.sm.mkhc, Zpz_sc00831.1.g00060.1.sm.mkhc, Zpz_sc00833.1.g00100.1.am.mk, Zpz_sc00834.1.g00060.1.am.mkhc, Zpz_sc00836.1.g00110.1.sm.mk, Zpz_sc00836.1.g00120.1.sm.mk, Zpz_sc00840.1.g00060.1.am.mk, Zpz_sc00840.1.g00080.1.am.mk, Zpz_sc00841.1.g00100.1.sm.mkhc, Zpz_sc00841.1.g00110.1.am.mk, Zpz_sc00843.1.g00120.1.am.mk, Zpz_sc00843.1.g00160.1.am.mk, Zpz_sc00847.1.g00110.1.sm.mkhc, Zpz_sc00848.1.g00020.1.am.mk, Zpz_sc00852.1.g00030.1.am.mk, Zpz_sc00854.1.g00070.1.sm.mkhc, Zpz_sc00854.1.g00080.1.am.mkhc, Zpz_sc00858.1.g00220.1.sm.mk,
Zpz_sc00858.1.g00230.1.am.mk, Zpz_sc00859.1.g00240.1.sm.mk, Zpz_sc00861.1.g00070.1.sm.mkhc, Zpz_sc00861.1.g00110.1.am.mk, Zpz_sc00863.1.g00150.1.am.mkhc, Zpz_sc00865.1.g00080.1.sm.mkhc, Zpz_sc00872.1.g00080.1.am.mk, Zpz_sc00876.1.g00020.1.sm.mkhc, Zpz_sc00878.1.g00240.1.am.mk, Zpz_sc00879.1.g00160.1.am.mk, Zpz_sc00881.1.g00010.1.am.mk, Zpz_sc00882.1.g00030.1.am.mk, Zpz_sc00885.1.g00110.1.sm.mk, Zpz_sc00890.1.g00160.1.am.mk, Zpz_sc00892.1.g00050.1.sm.mkhc, Zpz_sc00892.1.g00090.1.sm.mkhc, Zpz_sc00892.1.g00180.1.am.mk, Zpz_sc00899.1.g00170.1.sm.mk, Zpz_sc00901.1.g00150.1.am.mk, Zpz_sc00904.1.g00100.1.sm.mkhc, Zpz_sc00904.1.g00110.1.am.mk, Zpz_sc00911.1.g00020.1.sm.mkhc, Zpz_sc00912.1.g00140.1.sm.mkhc, Zpz_sc00922.1.g00050.1.am.mk, Zpz_sc00928.1.g00220.1.am.mk,
Zpz_sc00931.1.g00100.1.sm.mkhc, Zpz_sc00933.1.g00030.1.sm.mkhc, Zpz_sc00943.1.g00020.1.sm.mk, Zpz_sc00943.1.g00030.1.am.mk, Zpz_sc00946.1.g00150.1.sm.mk, Zpz_sc00950.1.g00140.1.sm.mk, Zpz_sc00952.1.g00040.1.am.mk, Zpz_sc00952.1.g00110.1.am.mk, Zpz_sc00957.1.g00240.1.sm.mkhc, Zpz_sc00957.1.g00250.1.sm.mk, Zpz_sc00957.1.g00260.1.am.mk, Zpz_sc00958.1.g00040.1.am.mk, Zpz_sc00961.1.g00070.1.am.mk, Zpz_sc00964.1.g00280.1.sm.mkhc, Zpz_sc00965.1.g00020.1.sm.mkhc, Zpz_sc00971.1.g00030.1.am.mk, Zpz_sc00977.1.g00120.1.sm.mk, Zpz_sc00978.1.g00060.1.am.mk, Zpz_sc00982.1.g00010.1.am.mk, Zpz_sc00982.1.g00080.1.sm.mk, Zpz_sc00989.1.g00040.1.sm.mk, Zpz_sc00991.1.g00080.1.am.mk, Zpz_sc00991.1.g00090.1.am.mk, Zpz_sc00993.1.g00040.1.sm.mkhc, Zpz_sc00993.1.g00060.1.sm.mkhc,
Zpz_sc00994.1.g00120.1.sm.mk, Zpz_sc00995.1.g00010.1.am.mk, Zpz_sc00995.1.g00220.1.sm.mk, Zpz_sc01001.1.g00070.1.am.mk, Zpz_sc01003.1.g00010.1.sm.mk, Zpz_sc01003.1.g00110.1.sm.mkhc, Zpz_sc01013.1.g00080.1.sm.mkhc, Zpz_sc01015.1.g00120.1.sm.mk, Zpz_sc01019.1.g00020.1.sm.mk, Zpz_sc01019.1.g00030.1.sm.mk, Zpz_sc01020.1.g00100.1.sm.mkhc, Zpz_sc01028.1.g00170.1.am.mkhc, Zpz_sc01043.1.g00100.1.sm.mk, Zpz_sc01045.1.g00070.1.am.mk, Zpz_sc01046.1.g00080.1.am.mk, Zpz_sc01048.1.g00090.1.am.mk, Zpz_sc01048.1.g00100.1.am.mk, Zpz_sc01048.1.g00110.1.am.mk, Zpz_sc01058.1.g00070.1.am.mk, Zpz_sc01059.1.g00030.1.am.mk, Zpz_sc01059.1.g00070.1.sm.mkhc, Zpz_sc01060.1.g00030.1.sm.mkhc, Zpz_sc01066.1.g00180.1.am.mk, Zpz_sc01066.1.g00200.1.sm.mkhc, Zpz_sc01066.1.g00210.1.sm.mkhc

Regulon: Zpz_sc01019.1.g00200.1.sm.mk targets
